Gut microbiome atlas model msp_0550: Vitamin B6 metabolism
Organism: unclassified Lachnospiraceae (metagenomic species pangenome msp_0550)
3 reactions.
The model file names no subsystems; reactions are grouped by the subsystem or pathway that their identifiers have in BiGG, VMH, KEGG or MetaCyc, so a group may be only a fragment of its pathway.

1. ATP:pyridoxal 5'-phosphotransferase (rxn00124), EC 2.7.1.35
   ATP + Pyridoxal → ADP + Pyridoxal phosphate  (cytosol)

2. O-Phospho-4-hydroxy-L-threonine:2-oxoglutarate aminotransferase (rxn03445), EC 2.6.1.52
   2-Oxoglutarate + 4-(Phosphonooxy)-threonine ⇌ L-Glutamate + 2-Oxo-3-hydroxy-4-phosphobutanoate  (cytosol)

3. O-Phospho-4-hydroxy-L-threonine phospho-lyase (adding water) (rxn03446), EC 4.2.3.1
   H2O + 4-(Phosphonooxy)-threonine → Phosphate + H+ + 4-Hydroxy-L-threonine  (cytosol)